EMBL GEMs Atopostipes suicloacalis DSM 15692: Threonine and Lysine Metabolism
Organism: Atopostipes suicloacalis DSM 15692
10 reactions and 9 genes.
The model file names no subsystems; reactions are grouped by the subsystem or pathway that their identifiers have in BiGG, VMH, KEGG or MetaCyc, so a group may be only a fragment of its pathway.

1. Aspartate-semialdehyde dehydrogenase (ASAD), EC 1.2.1.11
   L-Aspartate 4-semialdehyde + NADP+ + Phosphate <-> 4-Phospho-L-aspartate + H+ + NADPH  (cytosol)
   Genes: WP_073297689.1

2. Aspartate kinase (ASPK), EC 2.7.2.4
   L-Aspartate + ATP <-> 4-Phospho-L-aspartate + ADP  (cytosol)
   Genes: WP_073297686.1

3. L-allo-threonine dehydrogenase (ATHRDHr), EC 1.1.1.381
   L-Allo-threonine + NADP+ <-> L-2-Amino-3-oxobutanoate + H+ + NADPH  (cytosol)
   Genes: WP_073295546.1

4. Dihydrodipicolinate synthase (DHDPS)
   L-Aspartate 4-semialdehyde + Pyruvate -> 2,3-Dihydrodipicolinate + H+ + 2 H2O  (cytosol)
   Genes: WP_073297691.1 or WP_084137052.1

5. Dihydrodipicolinate reductase (NADPH) (DHDPRy), EC 1.3.1.26
   2,3-Dihydrodipicolinate + H+ + NADPH -> NADP+ + 2,3,4,5-Tetrahydrodipicolinate  (cytosol)
   Genes: WP_073297693.1

6. Tetrahydrodipicolinate succinylase (THDPS), EC 2.3.1.117
   H2O + Succinyl-CoA + 2,3,4,5-Tetrahydrodipicolinate -> CoA + N-Succinyl-2-L-amino-6-oxoheptanedioate  (cytosol)

7. Succinyldiaminopimelate transaminase (SDPTA), EC 2.6.1.17
   2-Oxoglutarate + N-Succinyl-LL-2,6-diaminoheptanedioate <-> L-Glutamate + N-Succinyl-2-L-amino-6-oxoheptanedioate  (cytosol)

8. Succinyl-diaminopimelate desuccinylase (SDPDS), EC 3.5.1.18
   H2O + N-Succinyl-LL-2,6-diaminoheptanedioate -> LL-2,6-Diaminoheptanedioate + Succinate  (cytosol)
   Genes: WP_073294871.1 or WP_073298500.1

9. Diaminopimelate epimerase (DAPE), EC 5.1.1.7
   LL-2,6-Diaminoheptanedioate <-> Meso-2,6-Diaminoheptanedioate  (cytosol)

10. Diaminopimelate decarboxylase (DAPDC), EC 4.1.1.20
   Meso-2,6-Diaminoheptanedioate + H+ -> CO2 + L-Lysine  (cytosol)
   Genes: WP_084136668.1